Organism: Mus musculus (translated from human by orthology)

Regulation collected from pathway and interaction resources:
1. Cfl1 (Cofilin-1) activates [this gene product] [BioGRID, HINT, HPRD, SPIKE, Wang; PMID 21723825, 10366597, 11707283, 16713569]
2. Gsn (Gelsolin) activates [this gene product] [BioGRID, HINT, HPRD, Lit-BM-17, SPIKE, Wang; PMID 10583954, 8395021, 10854330, 15329672]
3. Ttn (Titin) acts on [this gene product] [HPRD, PhosphoPoint; PMID 11701614, 15507486, 9251807]
4. Egfr (Epidermal growth factor receptor) acts on [this gene product] [HPRD, PhosphoPoint; PMID 1383230, 1808202]
5. Abl1 (Tyrosine-protein kinase ABL1) acts on [this gene product] [HPRD, PhosphoPoint; PMID 11309382]
6. Glrx (Glutaredoxin-1) activates [this gene product] [SPIKE; PMID 12556467]
7. Mylk (Myosin light chain kinase, smooth muscle) acts on [this gene product] [HPRD, PhosphoPoint; PMID 11481347]
8. Pak1 acts on [this gene product] [HPRD, PhosphoPoint; PMID 9298982]
9. Prkca acts on [this gene product] [HPRD, PhosphoPoint; PMID 10628374]
10. Prkcd (Protein kinase C delta type) acts on [this gene product] [HPRD, PhosphoPoint; PMID 11415434]
11. Prkce (Protein kinase C epsilon type) acts on [this gene product] [HPRD, PhosphoPoint; PMID 8567732]
12. Tnni3k (Serine/threonine-protein kinase TNNI3K) acts on [this gene product] [HPRD, PhosphoPoint, SPIKE; PMID 12721663]
13. Signalling regulators without a cited paper, each activates [this gene product]: A0A0R4J0A4, Casp3, Diaph1, Flt4, Fos, Jun, Kdr, Nfatc1, Pecam1 [Wang]
14. Signalling regulators without a cited paper, each inhibits [this gene product]: Cast [Wang]
15. Srf (Serum response factor) induces transcription of [this gene product] [DoRothEA-A, NTNU.Curated, ORegAnno, PAZAR, TRRUST, DoRothEA confidence A; PMID 12760745, 15623502, 15933209, 8423791, 9571041]
16. Sp1 induces transcription of [this gene product] [DoRothEA-A, ORegAnno, PAZAR, DoRothEA confidence A; PMID 12760745, 15933209, 9571041]
17. Ar (Androgen receptor) induces transcription of [this gene product] [HTRIdb, TRRUST, DoRothEA confidence D; PMID 15623502, 20610535]
18. Fos (Protein c-Fos) induces transcription of [this gene product] [DoRothEA-A, ORegAnno, PAZAR, TRRUST, DoRothEA confidence A; PMID 1460048]
19. Foxp3 (Forkhead box protein P3) regulates transcription of [this gene product] [HTRIdb; PMID 20554955]
20. Jun (Transcription factor Jun) induces transcription of [this gene product] [DoRothEA-A, ORegAnno, PAZAR, TRRUST, DoRothEA confidence A; PMID 1460048]
21. Smad3 (SMAD family member 3) induces transcription of [this gene product] [ExTRI, NTNU.Curated; PMID 12702545]
22. Tead4 (Transcriptional enhancer factor TEF-3) induces transcription of [this gene product] [NTNU.Curated; PMID 9670917]
23. Tef (Thyrotroph embryonic factor) induces transcription of [this gene product] [ORegAnno, PAZAR, DoRothEA confidence D; PMID 15933209]
24. Yy1 (Transcriptional repressor protein YY1) induces transcription of [this gene product] [NTNU.Curated; PMID 8423791]
25. Zic3 (Zinc finger protein ZIC 3) induces transcription of [this gene product] [NTNU.Curated; PMID 17468179]
26. Transcription factors without a cited paper, each regulates transcription of [this gene product]: Nr2f2 [TFe, DoRothEA confidence A]
27. Binding partners, no direction known: [this gene product] [HINT, HPRD; PMID 10366597, 12048248]; Cct5 [HPRD, SPIKE; PMID 11580270, 16189514]; Cotl1 [HINT, HPRD; PMID 11297527, 11583571]; Dmd [HINT, HPRD, SPIKE; PMID 11259305, 1544421, 16189514]; Dnase1 [HPRD, SPIKE; PMID 11707283, 2395459]; Fhod1 [HINT, HPRD; PMID 12665555, 14576350]; Fscn1 [HPRD, InnateDB, SPIKE; PMID 8999969, 16189514]; Gc [HINT, HPRD, Lit-BM-17, SPIKE; PMID 12048248, 12554937, 7703225, 12119014]; Myl1 [HPRD, SPIKE; PMID 11707283, 16189514]; Myo7a [HPRD, SPIKE; PMID 12466270, 18160714]; Pfn1 [HPRD, SPIKE; PMID 8413665, 16189514]; Ptpn1 [DOMINO, SPIKE; PMID 16291744]; Src [SPIKE, Wang; PMID 16291744]; Tagln [HPRD, SPIKE; PMID 11053353, 16189514]; Tln1 [HPRD, Wang; PMID 10581178]; Trim63 [HINT, Lit-BM-17, SPIKE; PMID 18157088, 21764995]; Vasp [HINT, HPRD; PMID 10438535, 10882740]; Vcl [HPRD, Wang; PMID 7816144]

Target: Acta1
Identifier: P68134
Protein name: Actin, alpha skeletal muscle